Organism: Jeotgalibacillus soli. Proteins placed by automatic annotation (unreviewed entries).

Sub-pathway: (4-hydroxyphenyl)pyruvate from prephenate (NAD(+) route)
Step 1 of 1: prephenate dehydrogenase (EC 1.3.1.12). Genes: KP78_31600 (A0A0C2VI61)
  prephenate + NAD(+) = 3-(4-hydroxyphenyl)pyruvate + CO2 + NADH [RHEA:13869]

Pathway: L-tyrosine biosynthesis (amino-acid biosynthesis) in Jeotgalibacillus soli.
